# Cysteine and methionine metabolism - Campylobacter vulpis
KEGG pathway cvu00270
Organism: Campylobacter vulpis (Prokaryotes > Bacteria > Campylobacterota > Campylobacter)
Projected from a reference pathway through KEGG orthologs, so not all of it need apply to this organism.
Only part of this genome's gene assignments is listed here.
Class: Metabolism > Amino acid metabolism

Methionine biosynthesis, aspartate => homoserine => methionine (module M00017, partly present):
1. L-Aspartate => 4-Phospho-L-aspartate. ATP + L-Aspartate <=> ADP + 4-Phospho-L-aspartate (R00480, EC 2.7.2.4). Catalysed by aspartate kinase: lysC (CVULP_1090).
2. 4-Phospho-L-aspartate => L-Aspartate 4-semialdehyde. L-Aspartate 4-semialdehyde + Orthophosphate + NADP+ <=> 4-Phospho-L-aspartate + NADPH + H+ (R02291, EC 1.2.1.11). Catalysed by aspartate-semialdehyde dehydrogenase: asd (CVULP_1196).
3. L-Aspartate 4-semialdehyde <=> L-Homoserine. L-Homoserine + NAD+ <=> L-Aspartate 4-semialdehyde + NADH + H+ (R01773, EC 1.1.1.3). Catalysed by homoserine dehydrogenase: hom (CVULP_1273). Alternatively: L-Homoserine + NADP+ <=> L-Aspartate 4-semialdehyde + NADPH + H+ (R01775, EC 1.1.1.3). Catalysed by homoserine dehydrogenase: hom.
4. L-Homoserine <=> O-Succinyl-L-homoserine. Reaction R01777.
5. O-Succinyl-L-homoserine => L-Cystathionine. Reaction R03260.
6. From the product of step 3: L-Homoserine => O-Phospho-L-homoserine. ATP + L-Homoserine <=> ADP + O-Phospho-L-homoserine (R01771, EC 2.7.1.39). Catalysed by homoserine kinase: thrB (CVULP_0258).
7. O-Phospho-L-homoserine => L-Cystathionine. Reaction R13363.
8. L-Cystathionine => L-Homocysteine. Reaction R01286.
9. L-Homocysteine => L-Methionine. Reaction R00946 or R04405.

Methionine degradation (module M00035, partly present):
1. L-Methionine => S-Adenosyl-L-methionine. Orthophosphate + Diphosphate + S-Adenosyl-L-methionine <=> ATP + L-Methionine + H2O (R00177, EC 2.5.1.6). Catalysed by S-adenosylmethionine synthetase: metK (CVULP_0053).
2. S-Adenosyl-L-methionine => S-Adenosyl-L-homocysteine. S-Adenosyl-L-methionine + DNA cytosine <=> S-Adenosyl-L-homocysteine + 5-Methylcytosine in DNA (R04858, EC 2.1.1.37). Catalysed by DNA (cytosine-5)-methyltransferase 1: CVULP_0821.
3. S-Adenosyl-L-homocysteine => L-Homocysteine. Reaction R00192.
4. L-Serine + L-Homocysteine => L-Cystathionine. Reaction R01290.

Further reactions:
  5'-Methylthioadenosine => 5-Methylthio-D-ribose. 5'-Methylthioadenosine + H2O <=> Adenine + 5-Methylthio-D-ribose (R01401, EC 3.2.2.9). Catalysed by adenosylhomocysteine/aminodeoxyfutalosine nucleosidase: pfs (CVULP_1601).
  S-Adenosyl-L-homocysteine => S-Ribosyl-L-homocysteine. S-Adenosyl-L-homocysteine + H2O <=> S-Ribosyl-L-homocysteine + Adenine (R00194, EC 3.2.2.9). Catalysed by adenosylhomocysteine/aminodeoxyfutalosine nucleosidase: pfs.
  2-Oxobutanoate <=> (S)-2-Aminobutanoate. (S)-2-Aminobutanoate + 2-Oxoglutarate <=> 2-Oxobutanoate + L-Glutamate (R10991, EC 2.6.1.42). Catalysed by branched-chain amino acid aminotransferase: ilvE (CVULP_0204).
  3-Sulfino-L-alanine => 3-Sulfinylpyruvate. 3-Sulfino-L-alanine + 2-Oxoglutarate <=> 3-Sulfinylpyruvate + L-Glutamate (R02619, EC 2.6.1.1). Catalysed by aspartate aminotransferase: aspB (CVULP_1028).
  L-Cysteine <=> Mercaptopyruvate. L-Cysteine + 2-Oxoglutarate <=> Mercaptopyruvate + Glutamate (R00896, EC 2.6.1.1). Catalysed by aspartate aminotransferase: aspB.
  L-Cysteate <=> 3-Sulfopyruvate. L-Cysteate + 2-Oxoglutarate <=> 3-Sulfopyruvate + L-Glutamate (R02433, EC 2.6.1.1). Catalysed by aspartate aminotransferase: aspB.
  O-Phospho-L-serine <=> 3-Phosphonooxypyruvate. O-Phospho-L-serine + 2-Oxoglutarate <=> 3-Phosphonooxypyruvate + L-Glutamate (R04173, EC 2.6.1.52). Catalysed by phosphoserine aminotransferase: serC (CVULP_0541).
  3-Phosphonooxypyruvate <=> 3-Phospho-D-glycerate. 3-Phospho-D-glycerate + NAD+ <=> 3-Phosphonooxypyruvate + NADH + H+ (R01513, EC 1.1.1.95). Catalysed by D-3-phosphoglycerate dehydrogenase / 2-oxoglutarate reductase: serA (CVULP_0647).
  (2R)-3-Sulfolactate <=> 3-Sulfopyruvate. (2R)-3-Sulfolactate + NAD+ <=> 3-Sulfopyruvate + NADH + H+ (R07136, EC 1.1.1.37). Catalysed by malate dehydrogenase: mdh (CVULP_0853).
